Organism: Micromonospora rosaria. Proteins placed by automatic annotation (unreviewed entries).

Other members. Genes: AWW66_27925 (A0A136PK86)

Pathway: acetoin degradation (ketone degradation) in Micromonospora rosaria.
